MapMan bin: Polyamine metabolism > spermidine biosynthesis
Species: Asparagus officinalis
Database: MapMan bin assignment (PLAZA 5.0)
Identifier: 8.2
Parent bin: Polyamine metabolism
Child terms with annotated genes: Polyamine metabolism > spermidine biosynthesis > S-adenosyl methionine decarboxylase (4); Polyamine metabolism > spermidine biosynthesis > spermidine synthase (3); Polyamine metabolism > spermidine biosynthesis > spermine synthase (2); Polyamine metabolism > spermidine biosynthesis > thermospermine synthase (2)

Polyamine metabolism > spermidine biosynthesis > S-adenosyl methionine decarboxylase (4):
evm.TU.AsparagusV1_05.2578.V1.1 evm.TU.AsparagusV1_01.28.V1.1 evm.TU.AsparagusV1_05.3434.V1.1 evm.TU.AsparagusV1_02.1990.V1.1

Polyamine metabolism > spermidine biosynthesis > spermidine synthase (3):
- evm.TU.AsparagusV1_01.339.V1.1
- evm.TU.AsparagusV1_01.554.V1.1
- evm.TU.AsparagusV1_07.184.V1.1

Polyamine metabolism > spermidine biosynthesis > spermine synthase (2):
- evm.TU.AsparagusV1_01.339.V1.1
- evm.TU.AsparagusV1_05.2837.V1.1

Polyamine metabolism > spermidine biosynthesis > thermospermine synthase (2):
- evm.TU.AsparagusV1_03.1542.V1.1
- evm.TU.AsparagusV1_06.442.V1.1
